Organism: Xenopus tropicalis

Inferred computationally, by protein orthology, from the curated human pathway; names of forms and residue numbers follow that pathway's proteins.

Steps:

(1) AGO1,2:small RNA complexes interact with chromatin
Inputs: AGO1,2:miRNA + RNA Polymerase II holoenzyme complex (unphosphorylated) + Chromatin
Outputs: AGO1,2:miRNA:chromatin:RNA pol II
Takes place in: nucleoplasm
Where:
  AGO1,2:miRNA = any of AGO2:miRNA, AGO1:miRNA
  AGO2:miRNA = complex of AGO2, Ghost homologue of miRNA
  AGO1:miRNA = complex of ago1, Ghost homologue of miRNA
  RNA Polymerase II holoenzyme complex (unphosphorylated) = complex of POLR2J, Ghost homologue of POLR2L, POLR2I, POLR2B, Ghost homologue of POLR2G, POLR2F, Ghost homologue of POLR2A, POLR2H, POLR2D, POLR2C, POLR2K, POLR2E
  Chromatin = complex of Nucleosome, DNA
  Nucleosome = complex of 2 h4c3, 2 Histone H2B, 2 Histone H2A, 2 Ghost homologue of Histone H3
  Histone H2B = any of h2bc11, Homologues of HIST3H2BB
  Homologues of HIST3H2BB = any of LOC100498553, LOC116411635, h2bc21, LOC100486870, h2bc11
  Histone H2A = any of h2ac17, Homologues of HIST1H2AB, Homologues of HIST1H2AJ, LOC100486672(2-129)
  Homologues of HIST1H2AB = any of LOC100487067(2-130), LOC100485548, LOC100487632(2-130), LOC116407737(2-130), h2ac13, LOC116411633, h2ax.2
  Homologues of HIST1H2AJ = any of LOC100487067(2-128), LOC100487632(2-128), LOC116407737(2-128)
  AGO1,2:miRNA:chromatin:RNA pol II = complex of AGO1,2:miRNA, RNA Polymerase II holoenzyme complex (unphosphorylated), Chromatin
Evidence (PubMed): 21427083, 22064859, 16936726, 22722852, 24086155, 24388755, 21589992, 22445173, 18852463, 22961379, 17085592, 16373483, 25313066

Participating genes (26): LOC100485548, LOC100486672, LOC100486870, LOC100487067, LOC100487632, LOC100498553, LOC116407737, LOC116411633, LOC116411635, ago1, ago2, h2ac13, h2ac17, h2ax.2, h2bc11, h2bc21, h4c3, polr2b, polr2c, polr2d, polr2e, polr2f, polr2h, polr2i, polr2j, polr2k

Name of the pathway: Transcriptional regulation by small RNAs
Reactome R-XTR-5578749; GO: regulation of miRNA-mediated gene silencing (GO:0060964)

Parent pathway: Gene Silencing by RNA

Evidence (PubMed): 15643423, 24680896, 24468964, 23882114, 16936726, 22336708, 22722852, 22283730, 25131816, 24388755, 21948593, 22445173, 23150874, 15963934, 24384674, 18852463, 22961379, 22053081, 19771207, 20373265, 16373483